Protein biosynthesis > mRNA quality control > NMD Nonsense-Mediated Decay > co-effector protein (UPF2)
Triticum dicoccoides, MapMan bin assignment (PLAZA 5.0)

Identifier: 17.3.2.4
Parent bin: Protein biosynthesis > mRNA quality control > NMD Nonsense-Mediated Decay

Genes assigned to this bin (4):
LOC119317193, TRIDC2AG054690, TRIDC6BG042460, TRIDC2BG057450
